Adenosylcobalamin biosynthesis in Candidatus Erwinia haradaeae

Class: Cofactor biosynthesis. Proteins placed by automatic annotation (unreviewed entries).

Sub-pathway: precorrin-2 from uroporphyrinogen III
Step 1 of 1: uroporphyrinogen-III C-methyltransferase (EC 2.1.1.107); precorrin-2 dehydrogenase (EC 1.3.1.76); sirohydrochlorin ferrochelatase (EC 4.99.1.4). Genes: cysG (ERCIPSTX3056_605, A0A451DLL3)
  uroporphyrinogen III + 2 S-adenosyl-L-methionine = precorrin-2 + 2 S-adenosyl-L-homocysteine + H(+) [RHEA:32459]
  precorrin-2 + NAD(+) = sirohydrochlorin + NADH + 2 H(+) [RHEA:15613]
  siroheme + 2 H(+) = sirohydrochlorin + Fe(2+) [RHEA:24360]
